# Cysteine and methionine metabolism - Salinicoccus bachuensis
KEGG pathway sbah00270
Organism: Salinicoccus bachuensis (Prokaryotes > Bacteria > Bacilli > Salinicoccus)
The steps and any description are KEGG's general ones. This genome's genes are matched to them by orthology.
Only part of this genome's gene assignments is listed here.
Class: Metabolism > Amino acid metabolism

Cysteine biosynthesis, serine => cysteine (module M00021, complete in this genome)
(1) L-Serine <=> O-Acetyl-L-serine. L-Serine + Acetyl-CoA <=> O-Acetyl-L-serine + CoA (R00586, EC 2.3.1.30). Catalysed by serine O-acetyltransferase: cysE (RQP18_12570).
(2) O-Acetyl-L-serine + Hydrogen sulfide => L-Cysteine. O-Acetyl-L-serine + Hydrogen sulfide <=> L-Cysteine + Acetate (R00897, EC 2.5.1.47). Catalysed by cysteine synthase: cysK (RQP18_09100), cysK (RQP18_12790).

Further reactions
L-Methionine => S-Adenosyl-L-methionine. Orthophosphate + Diphosphate + S-Adenosyl-L-methionine <=> ATP + L-Methionine + H2O (R00177, EC 2.5.1.6). Catalysed by S-adenosylmethionine synthetase: metK (RQP18_08280).
4-Phospho-L-aspartate => L-Aspartate 4-semialdehyde. L-Aspartate 4-semialdehyde + Orthophosphate + NADP+ <=> 4-Phospho-L-aspartate + NADPH + H+ (R02291, EC 1.2.1.11). Catalysed by aspartate-semialdehyde dehydrogenase: RQP18_07305.
L-Homoserine <=> O-Succinyl-L-homoserine. Succinyl-CoA + L-Homoserine <=> CoA + O-Succinyl-L-homoserine (R01777, EC 2.3.1.46). Catalysed by homoserine O-succinyltransferase/O-acetyltransferase: metA (RQP18_00640).
L-Homoserine => O-Phospho-L-homoserine. ATP + L-Homoserine <=> ADP + O-Phospho-L-homoserine (R01771, EC 2.7.1.39). Catalysed by homoserine kinase: thrB (RQP18_05870).
L-Cystathionine => L-Homocysteine. L-Cystathionine + H2O <=> L-Homocysteine + Ammonia + Pyruvate (R01286, EC 4.4.1.13). Catalysed by cysteine-S-conjugate beta-lyase: RQP18_05430; cysteine-S-conjugate beta-lyase: RQP18_02700, RQP18_08165, RQP18_11810.
S-Adenosyl-L-methionine <=> S-Adenosyl-L-homocysteine (R10404, EC 2.1.1.-). Catalysed by putative AdoMet-dependent methyltransferase: RQP18_05425.
L-Homoserine => O-Acetyl-L-homoserine. Acetyl-CoA + L-Homoserine <=> CoA + O-Acetyl-L-homoserine (R01776, EC 2.3.1.31). Catalysed by homoserine O-succinyltransferase/O-acetyltransferase: metA.
L-Cysteine <=> Pyruvate. L-Cysteine + H2O <=> Hydrogen sulfide + Pyruvate + Ammonia (R00782, EC 4.4.1.13). Catalysed by cysteine-S-conjugate beta-lyase: RQP18_05430; cysteine-S-conjugate beta-lyase: RQP18_02700, RQP18_08165, RQP18_11810.
L-Cystine => Thiocysteine. L-Cystine + H2O <=> Pyruvate + Ammonia + Thiocysteine (R02408, EC 4.4.1.13). Catalysed by cysteine-S-conjugate beta-lyase: RQP18_05430; cysteine-S-conjugate beta-lyase: RQP18_02700, RQP18_08165, RQP18_11810.
3-Phosphonooxypyruvate <=> 3-Phospho-D-glycerate. 3-Phospho-D-glycerate + NAD+ <=> 3-Phosphonooxypyruvate + NADH + H+ (R01513, EC 1.1.1.95). Catalysed by D-3-phosphoglycerate dehydrogenase / 2-oxoglutarate reductase: serA (RQP18_00805).
O-Phospho-L-serine => L-Cysteine. O-Phospho-L-serine + Hydrogen sulfide <=> L-Cysteine + Orthophosphate (R07274, EC 2.5.1.47). Catalysed by cysteine synthase: cysK.
(2R)-3-Sulfolactate <=> 3-Sulfopyruvate. (2R)-3-Sulfolactate + NAD+ <=> 3-Sulfopyruvate + NADH + H+ (R07136, EC 1.1.1.37). Catalysed by malate dehydrogenase: mdh (RQP18_07715).

Modules complete in this genome
Cysteine biosynthesis, serine => cysteine (M00021)
